AGORA2 Eggerthella lenta A2: Sulfur metabolism
Organism: Eggerthella lenta A2
3 reactions and 6 genes.

reaction | equation | compartment | EC | gene rule | PMID
MPTGPH: S-Methyl-3-phospho-1-thio-D-glycerate phosphohydrolase | H2O + S-Methyl-3-phospho-1-thio-D-glycerate <-> H+ + S-Methyl-1-thio-D-glycerate + phosphate | cytosol | - | Eggerthella_lenta_A2.CDS.3088_CDS or Eggerthella_lenta_A2.CDS.3088 | -
TRDRr: Thioredoxin reductase (EC 1.8.1.9) | H+ + NADPH + Oxidized thioredoxin <-> NADP+ + Reduced thioredoxin | cytosol | 1.8.1.9 | Eggerthella_lenta_A2.CDS.1779 or Eggerthella_lenta_A2.CDS.1779_CDS | -
TSULST: Thiosulfate thiol sulfurtransferase | 2 Reduced glutathione + thiosulfate(2-) <-> Oxidized glutathione + Hydrogen sulfide + Sulfite | cytosol | - | Eggerthella_lenta_A2.CDS.1587_CDS or Eggerthella_lenta_A2.CDS.1587 | -